Mariniplasma_anaerobium (FreilichLab/Supplementary_methanogenesis): Pentose and glucuronate interconversions
Organism: Mariniplasma anaerobium
6 reactions and 9 genes.
The model file names no subsystems; reactions are grouped by the subsystem or pathway that their identifiers have in BiGG, VMH, KEGG or MetaCyc, so a group may be only a fragment of its pathway.

1. D xylose aldose ketose isomerase (rxn01044_c0), EC 5.3.1.5
   Xylose <=> D-Lyxulose  (cytosol_0)
   Genes: fig_6666666_941704_peg_43

2. L-ribulose-5-phosphate 4-epimerase (rxn04082_c0), EC 5.1.3.4
   L-ribulose-5-phosphate <=> D-Xylulose5-phosphate  (cytosol_0)
   Genes: fig_6666666_941704_peg_579

3. L-ribulose-5-phosphate 3-epimerase (rxn02321_c0), EC 5.-.-.-, 5.1.3.1, 5.1.3.22
   L-ribulose-5-phosphate <=> L-Xylulose 5-phosphate  (cytosol_0)
   Genes: fig_6666666_941704_peg_821

4. UTP:alpha-D-glucose-1-phosphate uridylyltransferase (rxn00213_c0), EC 2.7.7.9
   UTP + Glucose-1-phosphate <=> PPi + UDP-glucose  (cytosol_0)
   Genes: fig_6666666_941704_peg_14

5. L-Arabitol:NADP+ 1-oxidoreductase (rxn01291_c0), EC 1.1.1.21
   L-Lyxitol + NADP <=> L-Arabinose + H+ + NADPH  (cytosol_0)
   Genes: fig_6666666_941704_peg_121 or fig_6666666_941704_peg_933 or fig_6666666_941704_peg_1244

6. L Arabinose aldose ketose isomerase (rxn01292_c0), EC 5.3.1.4
   L-Arabinose <=> L-Ribulose  (cytosol_0)
   Genes: fig_6666666_941704_peg_1070 or fig_6666666_941704_peg_1069